Organism: Candidatus Synechococcus spongiarum LMB bulk15M. Proteins placed by automatic annotation (unreviewed entries).

Sub-pathway: 5-amino-1-(5-phospho-D-ribosyl)imidazole-4-carboxamide from 5-amino-1-(5-phospho-D-ribosyl)imidazole-4-carboxylate
Step 1 of 2: phosphoribosylaminoimidazolesuccinocarboxamide synthase (EC 6.3.2.6). Genes: purC (BV61_00665, A0A1T1D3Z6)
  5-amino-1-(5-phospho-D-ribosyl)imidazole-4-carboxylate + L-aspartate + ATP = (2S)-2-[5-amino-1-(5-phospho-beta-D-ribosyl)imidazole-4-carboxamido]succinate + ADP + phosphate + 2 H(+) [RHEA:22628]
Step 2 of 2: adenylosuccinate lyase (EC 4.3.2.2). Genes: BV61_05560 (A0A1T1CNC0)
  N(6)-(1,2-dicarboxyethyl)-AMP = fumarate + AMP [RHEA:16853]
  (2S)-2-[5-amino-1-(5-phospho-beta-D-ribosyl)imidazole-4-carboxamido]succinate = 5-amino-1-(5-phospho-beta-D-ribosyl)imidazole-4-carboxamide + fumarate [RHEA:23920]

Sub-pathway: N(1)-(5-phospho-D-ribosyl)glycinamide from 5-phospho-alpha-D-ribose 1-diphosphate
Step 1 of 2: amidophosphoribosyltransferase (EC 2.4.2.14). Genes: purF (BV61_05420, A0A1T1CNV0)
  5-phospho-beta-D-ribosylamine + L-glutamate + diphosphate = 5-phospho-alpha-D-ribose 1-diphosphate + L-glutamine + H2O [RHEA:14905]
Step 2 of 2: phosphoribosylamine--glycine ligase (EC 6.3.4.13). Genes: purD (BV61_00670, A0A1T1D3I7)
  5-phospho-beta-D-ribosylamine + glycine + ATP = N(1)-(5-phospho-beta-D-ribosyl)glycinamide + ADP + phosphate + H(+) [RHEA:17453]

Sub-pathway: N(2)-formyl-N(1)-(5-phospho-D-ribosyl)glycinamide from N(1)-(5-phospho-D-ribosyl)glycinamide (10-formyl THF route)
Step 1 of 1: phosphoribosylglycinamide formyltransferase 1 (EC 2.1.2.2). Genes: purN (BV61_03680, A0A1T1CZQ3)
  N(1)-(5-phospho-beta-D-ribosyl)glycinamide + (6R)-10-formyltetrahydrofolate = N(2)-formyl-N(1)-(5-phospho-beta-D-ribosyl)glycinamide + (6S)-5,6,7,8-tetrahydrofolate + H(+) [RHEA:15053]

Sub-pathway: 5-amino-1-(5-phospho-D-ribosyl)imidazole from N(2)-formyl-N(1)-(5-phospho-D-ribosyl)glycinamide
Step 1 of 2: phosphoribosylformylglycinamidine synthase (EC 6.3.5.3). Genes: purL (BV61_01455, A0A1T1D399)
  N(2)-formyl-N(1)-(5-phospho-beta-D-ribosyl)glycinamide + L-glutamine + ATP + H2O = 2-formamido-N(1)-(5-O-phospho-beta-D-ribosyl)acetamidine + L-glutamate + ADP + phosphate + H(+) [RHEA:17129]
Step 2 of 2: phosphoribosylformylglycinamidine cyclo-ligase (EC 6.3.3.1). Genes: purM (BV61_06520, A0A1T1CD55)
  2-formamido-N(1)-(5-O-phospho-beta-D-ribosyl)acetamidine + ATP = 5-amino-1-(5-phospho-beta-D-ribosyl)imidazole + ADP + phosphate + H(+) [RHEA:23032]

Pathway: IMP biosynthesis via de novo pathway (purine metabolism) in Candidatus Synechococcus spongiarum LMB bulk15M.
